Organism: Candidatus Cloacimonas acidaminovorans Evry, genome GCF_000146065.2 (Other_Bacteria); 2 of 6 orthologous groups of one pathway present.

- PpsA, Phosphoenolpyruvate synthase/pyruvate phosphate dikinase (COG0574; EC 2.7.9.1;EC 2.7.9.2): CLOAM_RS02480 (WP_015424277.1, 907 aa), CLOAM_RS07215 (WP_015425238.1, 1359 aa)
  pyruvate + phosphate + ATP = phosphoenolpyruvate + AMP + diphosphate + H(+); pyruvate + ATP + H2O = phosphoenolpyruvate + AMP + phosphate + 2 H(+)
- PckA, Phosphoenolpyruvate carboxykinase, ATP-dependent (COG1866; EC 4.1.1.49): CLOAM_RS05495 (WP_015424883.1, 577 aa)
  oxaloacetate + ATP = phosphoenolpyruvate + ADP + CO2
Not found in this genome: PckG (COG1274), Fbp (COG0158), FbpC (COG3855), SuhB (COG0483)

Pathway or system: Gluconeogenesis.
